Heme synthesis in Campylobacter coli BFR CA 9557
Subsystem of AGORA2 Campylobacter coli BFR CA 9557, a genome-scale metabolic model of Campylobacter coli BFR CA 9557, version 2.01. It holds 8 reactions and 7 genes.

1. Ferrochelatase, Cytosol (FCLTc)
   Fe2+ + Protoporphyrin => 2 proton + Protoheme  (cytosol)
   Genes: Campylobacter_coli_BFR_CA_9557__.RAST.CDS.826
   MetaNetX MNXR70157

2. glutamate-1-semialdehyde aminotransferase (G1SAT), EC 5.4.3.8
   L-Glutamate 1-semialdehyde <=> 5-Amino-4-oxopentanoate  (cytosol)
   Genes: Campylobacter_coli_BFR_CA_9557__.RAST.CDS.1133
   MetaNetX MNXR2422

3. Porphobilinogen Synthase (PPBNGS), EC 4.2.1.24
   2 5-Amino-4-oxopentanoate => 2 Water + proton + Porphobilinogen  (cytosol)
   Genes: Campylobacter_coli_BFR_CA_9557__.RAST.CDS.1276
   Rhea 24067; KEGG R00036; MetaNetX MNXR103095

4. Hydroxymethylbilane Synthase (HMBS), EC 2.5.1.61, 4.3.1.8
   Water + 4 Porphobilinogen => Hydroxymethylbilane + 4 Ammonium  (cytosol)
   Genes: Campylobacter_coli_BFR_CA_9557__.RAST.CDS.866
   Rhea 13188; KEGG R00084; MetaNetX MNXR100658

5. Uroporphyrinogen-Iii Synthase (UPP3S), EC 4.2.1.75
   Hydroxymethylbilane => Water + Uroporphyrinogen III  (cytosol)
   Genes: Campylobacter_coli_BFR_CA_9557__.RAST.CDS.1379
   KEGG R03165; MetaNetX MNXR105139

6. Uroporphyrinogen Decarboxylase (Uroporphyrinogen Iii) (UPPDC1), EC 4.1.1.37
   4 proton + Uroporphyrinogen III => 4 Carbon dioxide + Coproporphyrinogen III  (cytosol)
   Genes: Campylobacter_coli_BFR_CA_9557__.RAST.CDS.1617
   KEGG R03197; MetaNetX MNXR105140

7. Coproporphyrinogen Oxidase (O2 Required) (CPPPGO), EC 1.3.3.3
   Coproporphyrinogen III + 2 proton + O2 => 2 Carbon dioxide + 2 Water + Protoporphyrinogen IX  (cytosol)
   Genes: Campylobacter_coli_BFR_CA_9557__.RAST.CDS.1656
   Rhea 18260; KEGG R03220; MetaNetX MNXR96880

8. uroporphyrinogen decarboxylase (uroporphyrinogen I) (UPPDC2b), EC 4.1.1.37
   UroporphyrinogenI + 4 proton => 4 Carbon dioxide + Coproporphyrinogen I  (cytosol)
   Genes: Campylobacter_coli_BFR_CA_9557__.RAST.CDS.1617
   MetaNetX MNXR5289